Hypericibacter-adhaerens (paromita98/RECONSTRUCTION-OF-GENOME-SCALE-METABOLIC-MODEL): serotonin degradation
Organism: Hypericibacter adhaerens
79 reactions and 41 genes.

1. 2,5-dioxopentanoate:NADP+ 5-oxidoreductase, EC 1.2.1.3, 1.1.1.70
   H2O + NADP + 2,5-Dioxopentanoate <-> 2 H+ + 2-Oxoglutarate + NADPH  (cytosol)
   Genes: NZ_CP042582_1_1089426_1090826 or NZ_CP042582_1_1453657_1452206 or NZ_CP042582_1_1991467_1992936 or NZ_CP042582_1_2425901_2427379 or NZ_CP042582_1_2951513_2950020 or NZ_CP042582_1_2965611_2967056 or NZ_CP042582_1_3060313_3058838 or NZ_CP042582_1_3361467_3360052 or NZ_CP042582_1_4032041_4030596 or NZ_CP042582_1_4076537_4075089 or NZ_CP042582_1_4664060_4662630 or NZ_CP042582_1_5062101_5063570 or NZ_CP042582_1_5118402_5119871 or NZ_CP042582_1_5321952_5320549 or NZ_CP042582_1_5355824_5357293 or NZ_CP042582_1_714560_713142 or NZ_CP042582_1_716219_714801 or NZ_CP042582_1_722173_720722 or NZ_CP042582_1_957143_958567
   KEGG R00264; MetaNetX MNXR106443

2. Ethanol:NAD+ oxidoreductase, EC 1.1.1.1
   NAD + Ethanol <-> H+ + NADH + Acetaldehyde  (cytosol)
   Genes: NZ_CP042582_1_1403109_1404215
   KEGG R00754; MetaNetX MNXR95725

3. Acetaldehyde:NAD+ oxidoreductase, EC 1.2.1.5
   H2O + NAD + Acetaldehyde -> 2 H+ + NADH + Acetate  (cytosol)
   Genes: NZ_CP042582_1_1089426_1090826 or NZ_CP042582_1_1453657_1452206 or NZ_CP042582_1_1991479_1992948 or NZ_CP042582_1_2425901_2427379 or NZ_CP042582_1_2951513_2950020 or NZ_CP042582_1_2965782_2967065 or NZ_CP042582_1_3060313_3058838 or NZ_CP042582_1_3361473_3360076 or NZ_CP042582_1_4032050_4030602 or NZ_CP042582_1_4076537_4075089 or NZ_CP042582_1_5062101_5063570 or NZ_CP042582_1_5118414_5119880 or NZ_CP042582_1_5355824_5357293 or NZ_CP042582_1_714560_713142 or NZ_CP042582_1_716219_714801 or NZ_CP042582_1_722167_720719 or NZ_CP042582_1_957101_958552
   KEGG R00710; MetaNetX MNXR95749

4. 3-aminopropanal:NAD+ oxidoreductase, EC 1.2.1.5
   2 H+ + NADH + beta-Alanine <-> H2O + NAD + 3-Aminopropanal  (cytosol)
   Genes: NZ_CP042582_1_1089426_1090826 or NZ_CP042582_1_1453657_1452206 or NZ_CP042582_1_1991479_1992948 or NZ_CP042582_1_2425901_2427379 or NZ_CP042582_1_2951513_2950020 or NZ_CP042582_1_2965602_2967047 or NZ_CP042582_1_3060313_3058838 or NZ_CP042582_1_3361473_3360076 or NZ_CP042582_1_4032050_4030602 or NZ_CP042582_1_4076537_4075089 or NZ_CP042582_1_5062101_5063570 or NZ_CP042582_1_5118402_5119871 or NZ_CP042582_1_5355824_5357293 or NZ_CP042582_1_714560_713142 or NZ_CP042582_1_716219_714801 or NZ_CP042582_1_722167_720719 or NZ_CP042582_1_957101_958552
   KEGG R00904; MetaNetX MNXR95748

5. Glycerol:NAD+ oxidoreductase, EC 1.1.1.21, 1.1.1.139
   NAD + Glycerol <-> H+ + NADH + D-Glyceraldehyde  (cytosol)
   Genes: NZ_CP042582_1_1403109_1404215 or NZ_CP042582_1_4538686_4539510 or NZ_CP042582_1_4682220_4681402
   KEGG R01036; MetaNetX MNXR95709

6. D-Glyceraldehyde:NAD+ oxidoreductase, EC 1.2.1.3, 1.1.1.70
   H2O + NAD + D-Glyceraldehyde -> 2 H+ + NADH + Glycerate  (cytosol)
   Genes: NZ_CP042582_1_1089426_1090826 or NZ_CP042582_1_1453657_1452206 or NZ_CP042582_1_1991488_1992942 or NZ_CP042582_1_2425901_2427379 or NZ_CP042582_1_2951513_2950020 or NZ_CP042582_1_2965602_2967047 or NZ_CP042582_1_3060313_3058838 or NZ_CP042582_1_3361467_3360052 or NZ_CP042582_1_4032050_4030602 or NZ_CP042582_1_4076537_4075089 or NZ_CP042582_1_5062143_5063585 or NZ_CP042582_1_5118402_5119871 or NZ_CP042582_1_5355824_5357293 or NZ_CP042582_1_714560_713142 or NZ_CP042582_1_716219_714801 or NZ_CP042582_1_722218_720725 or NZ_CP042582_1_957143_958567
   KEGG R01752; MetaNetX MNXR100310

7. 4-Aminobutyraldehyde:NAD+ oxidoreductase, EC 1.2.1.3, 1.1.1.70
   H2O + NADP + 4-Aminobutanal -> 2 H+ + NADPH + GABA  (cytosol)
   Genes: NZ_CP042582_1_1089426_1090826 or NZ_CP042582_1_1453657_1452206 or NZ_CP042582_1_1991488_1992942 or NZ_CP042582_1_2425901_2427379 or NZ_CP042582_1_2951513_2950020 or NZ_CP042582_1_2965602_2967047 or NZ_CP042582_1_3060313_3058838 or NZ_CP042582_1_3361467_3360052 or NZ_CP042582_1_4032050_4030602 or NZ_CP042582_1_4076537_4075089 or NZ_CP042582_1_5062143_5063585 or NZ_CP042582_1_5118402_5119871 or NZ_CP042582_1_5355824_5357293 or NZ_CP042582_1_714560_713142 or NZ_CP042582_1_716219_714801 or NZ_CP042582_1_722218_720725 or NZ_CP042582_1_957143_958567
   KEGG R01986; MetaNetX MNXR94991

8. Retinol:NAD+ oxidoreductase, EC 1.1.1.1
   NAD + Retinol <-> H+ + NADH + Retinal  (cytosol)
   Genes: NZ_CP042582_1_1403109_1404215
   KEGG R02124; MetaNetX MNXR103439

9. Tryptamine:oxygen oxidoreductase(deaminating)(flavin-containing), EC 1.4.3.4, 1.4.3.9
   H2O + O2 + Tryptamine -> H2O2 + NH3 + Indoleacetaldehyde  (cytosol)
   KEGG R02173; MetaNetX MNXR104952

10. Indole-3-acetaldehyde:NAD+ oxidoreductase, EC 1.2.1.3, 1.1.1.70
   H2O + NAD + Indoleacetaldehyde <-> 2 H+ + NADH + Indoleacetate  (cytosol)
   Genes: NZ_CP042582_1_1089426_1090826 or NZ_CP042582_1_1453657_1452206 or NZ_CP042582_1_1991488_1992942 or NZ_CP042582_1_2425901_2427379 or NZ_CP042582_1_2951513_2950020 or NZ_CP042582_1_2965602_2967047 or NZ_CP042582_1_3060313_3058838 or NZ_CP042582_1_3361467_3360052 or NZ_CP042582_1_4032050_4030602 or NZ_CP042582_1_4076537_4075089 or NZ_CP042582_1_5062143_5063585 or NZ_CP042582_1_5118402_5119871 or NZ_CP042582_1_5355824_5357293 or NZ_CP042582_1_714560_713142 or NZ_CP042582_1_716219_714801 or NZ_CP042582_1_722218_720725 or NZ_CP042582_1_957143_958567
   KEGG R02678; MetaNetX MNXR95744

11. UDPglucuronate beta-D-glucuronosyltransferase(acceptor-unspecific), EC 2.4.1.17
   UDPglucuronate + Estrone <-> UDP + Estrone glucuronide  (cytosol)
   KEGG R02358; MetaNetX MNXR107460

12. Propane-1,3-diol:NAD+ 1-oxidoreductase, EC 1.1.1.1
   H+ + NADH + Propanal <-> NAD + Optal  (cytosol)
   Genes: NZ_CP042582_1_1403109_1404215
   KEGG R02377; MetaNetX MNXR95727

13. Tyramine:oxygen oxidoreductase(deaminating)(flavin-containing), EC 1.4.3.4, 1.4.3.9
   H2O + O2 + Tyramine -> H2O2 + NH3 + 4-Hydroxyphenylacetaldehyde  (cytosol)
   KEGG R02382; MetaNetX MNXR104996

14. 4-Hydroxyphenylethanol:NAD+ oxidoreductase, EC 1.1.1.1
   NAD + Tyrosol <-> H+ + NADH + 4-Hydroxyphenylacetaldehyde  (cytosol)
   Genes: NZ_CP042582_1_1403109_1404215
   KEGG R04304; MetaNetX MNXR108795

15. UDPglucuronate beta-D-glucuronosyltransferase(acceptor-unspecific), EC 2.4.1.17
   2 H+ + 2 UDPglucuronate + Bilirubin -> 2 UDP + Bilirubin-bisglucuronoside  (cytosol)
   MetaNetX MNXR107483

16. UDPglucuronate beta-D-glucuronosyltransferase(acceptor-unspecific), EC 2.4.1.17
   UDPglucuronate + Androsterone <-> UDP + Androsterone glucuronide  (cytosol)
   KEGG R02478; MetaNetX MNXR107535

17. 17beta-hydroxysteroid UDP-glucuronosyltransferase, EC 2.4.1.17
   UDPglucuronate + Testosterone <-> UDP + Testosterone glucuronide  (cytosol)
   KEGG R02502; MetaNetX MNXR107547

18. Aminoacetone:oxygen oxidoreductase(deaminating)(flavin-containing), EC 1.4.3.4, 1.4.3.9
   H2O + O2 + Aminoacetone -> H2O2 + NH3 + 2-Oxopropanal  (cytosol)
   KEGG R02529; MetaNetX MNXR95149

19. 4-[(1R)-2-Amino-1-hydroxyethyl]-1,2-benzenediol:oxygen oxidoreductase(deaminating)(flavin-containing), EC 1.4.3.4, 1.4.3.9
   H2O + O2 + Arterenol -> H2O2 + NH3 + 3,4-Dihydroxymandelaldehyde  (cytosol)
   KEGG R02532; MetaNetX MNXR94988

20. 3,4-Dihydroxyphenylethyleneglycol:NAD+ oxidoreductase, EC 1.1.1.1
   NAD + 3,4-Dihydroxyphenylethyleneglycol <-> H+ + NADH + 3,4-Dihydroxymandelaldehyde  (cytosol)
   Genes: NZ_CP042582_1_1403109_1404215
   KEGG R04880; MetaNetX MNXR94833

21. 3,4-Dihydroxymandelaldehyde:NAD+ oxidoreductase, EC 1.2.1.5
   H2O + NAD + 3,4-Dihydroxymandelaldehyde <-> 2 H+ + NADH + Dihydroxymandelic acid  (cytosol)
   Genes: NZ_CP042582_1_1089426_1090826 or NZ_CP042582_1_1453657_1452206 or NZ_CP042582_1_1991479_1992948 or NZ_CP042582_1_2425901_2427379 or NZ_CP042582_1_2951513_2950020 or NZ_CP042582_1_2965782_2967065 or NZ_CP042582_1_3060313_3058838 or NZ_CP042582_1_3361473_3360076 or NZ_CP042582_1_4032050_4030602 or NZ_CP042582_1_4076537_4075089 or NZ_CP042582_1_5062101_5063570 or NZ_CP042582_1_5118414_5119880 or NZ_CP042582_1_5355824_5357293 or NZ_CP042582_1_714560_713142 or NZ_CP042582_1_716219_714801 or NZ_CP042582_1_722167_720719 or NZ_CP042582_1_957101_958552
   KEGG R04882; MetaNetX MNXR109188

22. 4-aminobutanal:NAD+ 1-oxidoreductase, EC 1.2.1.3, 1.1.1.70
   H2O + NAD + 4-Aminobutanal -> 2 H+ + NADH + GABA  (cytosol)
   Genes: NZ_CP042582_1_1089426_1090826 or NZ_CP042582_1_1453657_1452206 or NZ_CP042582_1_1991488_1992942 or NZ_CP042582_1_2425901_2427379 or NZ_CP042582_1_2951513_2950020 or NZ_CP042582_1_2965602_2967047 or NZ_CP042582_1_3060313_3058838 or NZ_CP042582_1_3361467_3360052 or NZ_CP042582_1_4032050_4030602 or NZ_CP042582_1_4076537_4075089 or NZ_CP042582_1_5062143_5063585 or NZ_CP042582_1_5118402_5119871 or NZ_CP042582_1_5355824_5357293 or NZ_CP042582_1_714560_713142 or NZ_CP042582_1_716219_714801 or NZ_CP042582_1_722173_720722 or NZ_CP042582_1_957143_958567
   KEGG R02549; MetaNetX MNXR95191

23. Phenylethylalcohol:NAD+ oxidoreductase, EC 1.1.1.1
   NAD + 2-phenylethanol <-> H+ + NADH + alpha-Tolualdehyde  (cytosol)
   Genes: NZ_CP042582_1_1403109_1404215
   KEGG R02611; MetaNetX MNXR95722

24. Phenethylamine:oxygen oxidoreductase (deaminating), EC 1.4.3.4, 1.4.3.9
   H2O + O2 + Phenethylamine -> H2O2 + NH3 + alpha-Tolualdehyde  (cytosol)
   KEGG R02613; MetaNetX MNXR102461

25. rxn02078, EC 2.4.1.17
   H+ + UDPglucuronate + Tretin M -> UDP + Retinoyl glucuronide  (cytosol)
   KEGG R02902; MetaNetX MNXR107814

26. 5-Hydroxytryptamine:oxygen oxidoreductase(deaminating)(flavin-containing), EC 1.4.3.4, 1.4.3.9
   H2O + O2 + Serotonin -> H2O2 + NH3 + 5-Hydroxyindoleacetaldehyde  (cytosol)
   KEGG R02908; MetaNetX MNXR95082

27. 5-Hydroxyindoleacetaldehyde:NAD+ oxidoreductase, EC 1.2.1.3, 1.1.1.70
   H2O + NAD + 5-Hydroxyindoleacetaldehyde <-> 2 H+ + NADH + 5-Hydroxyindoleacetate  (cytosol)
   Genes: NZ_CP042582_1_1089426_1090826 or NZ_CP042582_1_1453657_1452206 or NZ_CP042582_1_1991488_1992942 or NZ_CP042582_1_2425901_2427379 or NZ_CP042582_1_2951513_2950020 or NZ_CP042582_1_2965602_2967047 or NZ_CP042582_1_3060313_3058838 or NZ_CP042582_1_3361467_3360052 or NZ_CP042582_1_4032050_4030602 or NZ_CP042582_1_4076537_4075089 or NZ_CP042582_1_5062143_5063585 or NZ_CP042582_1_5118402_5119871 or NZ_CP042582_1_5355824_5357293 or NZ_CP042582_1_714560_713142 or NZ_CP042582_1_716219_714801 or NZ_CP042582_1_722218_720725 or NZ_CP042582_1_957143_958567
   KEGG R04903; MetaNetX MNXR109205

28. 4-[(1R)-1-Hydroxy-2-(methylamino)ethyl]-1,2-benzenediol:oxygen oxidoreductase(deaminating)(flavin-containing), EC 1.4.3.4, 1.4.3.9
   H2O + O2 + L-Adrenaline -> H2O2 + Methanamine + 3,4-Dihydroxymandelaldehyde  (cytosol)
   KEGG R02919; MetaNetX MNXR107825

29. 2-Propyn-1-al:NAD+ oxidoreductase, EC 1.2.1.3, 1.1.1.70
   H2O + NAD + 2-Propyn-1-al <-> 2 H+ + NADH + Propynoate  (cytosol)
   Genes: NZ_CP042582_1_1089426_1090826 or NZ_CP042582_1_1453657_1452206 or NZ_CP042582_1_1991488_1992942 or NZ_CP042582_1_2425901_2427379 or NZ_CP042582_1_2951513_2950020 or NZ_CP042582_1_2965602_2967047 or NZ_CP042582_1_3060313_3058838 or NZ_CP042582_1_3361467_3360052 or NZ_CP042582_1_4032050_4030602 or NZ_CP042582_1_4076537_4075089 or NZ_CP042582_1_5062143_5063585 or NZ_CP042582_1_5118402_5119871 or NZ_CP042582_1_5355824_5357293 or NZ_CP042582_1_714560_713142 or NZ_CP042582_1_716219_714801 or NZ_CP042582_1_722218_720725 or NZ_CP042582_1_957143_958567
   KEGG R02940; MetaNetX MNXR107839

30. D-Glucuronolactone:NAD+ oxidoreductase, EC 1.2.1.3, 1.1.1.70
   2 H2O + NAD + Glucurone -> 3 H+ + NADH + D-Glucarate  (cytosol)
   Genes: NZ_CP042582_1_1089426_1090826 or NZ_CP042582_1_1453657_1452206 or NZ_CP042582_1_1991488_1992942 or NZ_CP042582_1_2425901_2427379 or NZ_CP042582_1_2951513_2950020 or NZ_CP042582_1_2965602_2967047 or NZ_CP042582_1_3060313_3058838 or NZ_CP042582_1_3361467_3360052 or NZ_CP042582_1_4032050_4030602 or NZ_CP042582_1_4076537_4075089 or NZ_CP042582_1_5062143_5063585 or NZ_CP042582_1_5118402_5119871 or NZ_CP042582_1_5355824_5357293 or NZ_CP042582_1_714560_713142 or NZ_CP042582_1_716219_714801 or NZ_CP042582_1_722218_720725 or NZ_CP042582_1_957143_958567
   KEGG R02957; MetaNetX MNXR95753

31. UDPglucuronate beta-D-glucuronosyltransferase(acceptor-unspecific), EC 2.4.1.17
   UDPglucuronate + Estradiol <-> UDP + Estradiol-17beta 3-glucuronide  (cytosol)
   KEGG R03091; MetaNetX MNXR107942

32. 4-Trimethylammoniobutanal:NAD+ 1-oxidoreductase, EC 1.2.1.3, 1.1.1.70
   H2O + NAD + 4-Trimethylammoniobutanal <-> 2 H+ + NADH + gamma-butyrobetaine  (cytosol)
   Genes: NZ_CP042582_1_1089426_1090826 or NZ_CP042582_1_1453657_1452206 or NZ_CP042582_1_1991479_1992948 or NZ_CP042582_1_2425901_2427379 or NZ_CP042582_1_2951513_2950020 or NZ_CP042582_1_2965629_2967080 or NZ_CP042582_1_3060313_3058838 or NZ_CP042582_1_3361467_3360052 or NZ_CP042582_1_4032008_4030599 or NZ_CP042582_1_4076537_4075089 or NZ_CP042582_1_4664108_4662582 or NZ_CP042582_1_5062143_5063585 or NZ_CP042582_1_5118414_5119880 or NZ_CP042582_1_5321901_5320552 or NZ_CP042582_1_5355824_5357293 or NZ_CP042582_1_714560_713142 or NZ_CP042582_1_716219_714801 or NZ_CP042582_1_722155_720719 or NZ_CP042582_1_957143_958567
   KEGG R03283; MetaNetX MNXR108074

33. (S)-Methylmalonate semialdehyde:NAD+ oxidoreductase, EC 1.2.1.3, 1.1.1.70
   H2O + NAD + 3-Oxo-2-methylpropanoate <-> 2 H+ + NADH + Methylmalonate  (cytosol)
   Genes: NZ_CP042582_1_1089426_1090826 or NZ_CP042582_1_1453657_1452206 or NZ_CP042582_1_1991488_1992942 or NZ_CP042582_1_2425901_2427379 or NZ_CP042582_1_2951513_2950020 or NZ_CP042582_1_2965602_2967047 or NZ_CP042582_1_3060313_3058838 or NZ_CP042582_1_3361467_3360052 or NZ_CP042582_1_4032050_4030602 or NZ_CP042582_1_4076537_4075089 or NZ_CP042582_1_5062143_5063585 or NZ_CP042582_1_5118402_5119871 or NZ_CP042582_1_5355824_5357293 or NZ_CP042582_1_714560_713142 or NZ_CP042582_1_716219_714801 or NZ_CP042582_1_722218_720725 or NZ_CP042582_1_957143_958567

34. N-Acetylputrescine:oxygen oxidoreductase(deaminating)(flavin-containing), EC 1.4.3.4, 1.4.3.9
   H2O + O2 + N-Acetylputrescine -> H2O2 + NH3 + N4-Acetylaminobutanal  (cytosol)
   KEGG R04025; MetaNetX MNXR95900

35. N4-Acetylaminobutanal:NAD+ oxidoreductase, EC 1.2.1.3, 1.1.1.70
   H2O + NAD + N4-Acetylaminobutanal <-> 2 H+ + NADH + 4-Acetamidobutanoate  (cytosol)
   Genes: NZ_CP042582_1_1089426_1090826 or NZ_CP042582_1_1453657_1452206 or NZ_CP042582_1_1991488_1992942 or NZ_CP042582_1_2425901_2427379 or NZ_CP042582_1_2951513_2950020 or NZ_CP042582_1_2965602_2967047 or NZ_CP042582_1_3060313_3058838 or NZ_CP042582_1_3361467_3360052 or NZ_CP042582_1_4032050_4030602 or NZ_CP042582_1_4076537_4075089 or NZ_CP042582_1_5062143_5063585 or NZ_CP042582_1_5118402_5119871 or NZ_CP042582_1_5355824_5357293 or NZ_CP042582_1_714560_713142 or NZ_CP042582_1_716219_714801 or NZ_CP042582_1_722218_720725 or NZ_CP042582_1_957143_958567
   KEGG R05050; MetaNetX MNXR101805

36. Imidazole acetaldehyde:NAD+ oxidoreductase, EC 1.2.1.3, 1.1.1.70
   H2O + NAD + Imidazole acetaldehyde <-> 2 H+ + NADH + 4-Imidazoleacetate  (cytosol)
   Genes: NZ_CP042582_1_1089426_1090826 or NZ_CP042582_1_1453657_1452206 or NZ_CP042582_1_1991488_1992942 or NZ_CP042582_1_2425901_2427379 or NZ_CP042582_1_2951513_2950020 or NZ_CP042582_1_2965602_2967047 or NZ_CP042582_1_3060313_3058838 or NZ_CP042582_1_3361467_3360052 or NZ_CP042582_1_4032050_4030602 or NZ_CP042582_1_4076537_4075089 or NZ_CP042582_1_5062143_5063585 or NZ_CP042582_1_5118402_5119871 or NZ_CP042582_1_5355824_5357293 or NZ_CP042582_1_714560_713142 or NZ_CP042582_1_716219_714801 or NZ_CP042582_1_722218_720725 or NZ_CP042582_1_957143_958567
   KEGG R04065; MetaNetX MNXR95745

37. 4-(2-Aminoethyl)-1,2-benzenediol:oxygen oxidoreductase(deaminating)(flavin-containing), EC 1.4.3.4, 1.4.3.9
   H2O + O2 + Dopamine -> H2O2 + NH3 + Protocatechuatealdehyde  (cytosol)
   KEGG R04300; MetaNetX MNXR94989

38. 3,4-Dihydroxyphenylacetaldehyde:NAD+ oxidoreductase, EC 1.2.1.29
   H2O + NAD + Protocatechuatealdehyde <-> 2 H+ + NADH + Homoprotocatechuate  (cytosol)
   Genes: NZ_CP042582_1_1089414_1090832 or NZ_CP042582_1_1453657_1452206 or NZ_CP042582_1_1991479_1992948 or NZ_CP042582_1_2425892_2427355 or NZ_CP042582_1_2951513_2950020 or NZ_CP042582_1_2965602_2967047 or NZ_CP042582_1_3060313_3058838 or NZ_CP042582_1_3361473_3360076 or NZ_CP042582_1_4032008_4030599 or NZ_CP042582_1_4076537_4075089 or NZ_CP042582_1_4664084_4662636 or NZ_CP042582_1_5062101_5063570 or NZ_CP042582_1_5118414_5119880 or NZ_CP042582_1_5355824_5357293 or NZ_CP042582_1_714560_713142 or NZ_CP042582_1_716219_714801 or NZ_CP042582_1_722167_720719 or NZ_CP042582_1_957101_958552
   KEGG R03300; MetaNetX MNXR94831

39. UDPglucuronate beta-D-glucuronosyltransferase(acceptor-unspecific), EC 2.4.1.17
   UDPglucuronate + Etiocholan-3alpha-ol-17-one <-> UDP + Etiocholan-3alpha-ol-17-one 3-glucuronide  (cytosol)
   KEGG R04352; MetaNetX MNXR108834

40. UDPglucuronate beta-D-glucuronosyltransferase(acceptor-unspecific), EC 2.4.1.17
   UDPglucuronate + 2-Methoxyestrone <-> UDP + 2-Methoxyestrone 3-glucuronide  (cytosol)
   KEGG R04353; MetaNetX MNXR108835

41. UDPglucuronate beta-D-glucuronosyltransferase(acceptor-unspecific), EC 2.4.1.17
   UDPglucuronate + 2-Methoxyestradiol-17beta <-> UDP + 2-Methoxy-estradiol-17beta 3-glucuronide  (cytosol)
   KEGG R04354; MetaNetX MNXR108836

42. N-Methylhistamine:oxygen oxidoreductase (deaminating) (copper-containing), EC 1.4.3.4, 1.4.3.9
   H2O + O2 + 3-Methylhistamine -> H2O2 + NH3 + Methylimidazoleacetaldehyde  (cytosol)
   KEGG R04674; MetaNetX MNXR109037

43. UDPglucuronate beta-D-glucuronosyltransferase(acceptor-unspecific), EC 2.4.1.17
   UDPglucuronate + Estriol <-> UDP + 16-Glucuronide-estriol  (cytosol)
   KEGG R04683; MetaNetX MNXR109043

44. rxn03282, EC 1.1.1.1
   NAD + 5beta-Cholestane-3alpha,7alpha,26-triol <-> H+ + NADH + 3alpha,7alpha-Dihydroxy-5beta-cholestan-26-al  (cytosol)
   Genes: NZ_CP042582_1_1403109_1404215
   KEGG R04805; MetaNetX MNXR109129

45. 3alpha,7alpha-Dihydroxy-5beta-cholestan-26-al:NAD+ oxidoreductase, EC 1.2.1.3, 1.1.1.70
   H2O + NAD + 3alpha,7alpha-Dihydroxy-5beta-cholestan-26-al <-> 2 H+ + NADH + 3alpha,7alpha-Dihydroxy-5beta-cholestanate  (cytosol)
   Genes: NZ_CP042582_1_1089426_1090826 or NZ_CP042582_1_1453657_1452206 or NZ_CP042582_1_1991488_1992942 or NZ_CP042582_1_2425901_2427379 or NZ_CP042582_1_2951513_2950020 or NZ_CP042582_1_2965602_2967047 or NZ_CP042582_1_3060313_3058838 or NZ_CP042582_1_3361467_3360052 or NZ_CP042582_1_4032050_4030602 or NZ_CP042582_1_4076537_4075089 or NZ_CP042582_1_5062143_5063585 or NZ_CP042582_1_5118402_5119871 or NZ_CP042582_1_5355824_5357293 or NZ_CP042582_1_714560_713142 or NZ_CP042582_1_716219_714801 or NZ_CP042582_1_722218_720725 or NZ_CP042582_1_957143_958567
   KEGG R04506; MetaNetX MNXR108934

46. 3-Methoxytyramine:oxygen oxidoreductase (deaminating) (copper-containing), EC 1.4.3.4, 1.4.3.9
   H2O + O2 + 3-Methoxytyramine -> H2O2 + NH3 + 3-Methoxy-4-hydroxyphenylacetaldehyde  (cytosol)
   KEGG R04890; MetaNetX MNXR94931

47. L-Normetanephrine:oxygen oxidoreductase (deaminating) (copper-containing), EC 1.4.3.4, 1.4.3.9
   H2O + O2 + L-Normetanephrine -> H2O2 + NH3 + 3-Methoxy-4-hydroxyphenylglycolaldehyde  (cytosol)
   KEGG R04893; MetaNetX MNXR109198

48. 3-Methoxy-4-hydroxyphenylglycolaldehyde:NAD+ oxidoreductase, EC 1.2.1.5
   H2O + NAD + 3-Methoxy-4-hydroxyphenylglycolaldehyde <-> 2 H+ + NADH + Vanillylmandelic acid  (cytosol)
   Genes: NZ_CP042582_1_1089426_1090826 or NZ_CP042582_1_1453657_1452206 or NZ_CP042582_1_1991479_1992948 or NZ_CP042582_1_2425901_2427379 or NZ_CP042582_1_2951513_2950020 or NZ_CP042582_1_2965782_2967065 or NZ_CP042582_1_3060313_3058838 or NZ_CP042582_1_3361473_3360076 or NZ_CP042582_1_4032050_4030602 or NZ_CP042582_1_4076537_4075089 or NZ_CP042582_1_5062101_5063570 or NZ_CP042582_1_5118414_5119880 or NZ_CP042582_1_5355824_5357293 or NZ_CP042582_1_714560_713142 or NZ_CP042582_1_716219_714801 or NZ_CP042582_1_722167_720719 or NZ_CP042582_1_957101_958552
   KEGG R04891; MetaNetX MNXR109196

49. L-Metanephrine:oxygen oxidoreductase (deaminating) (flavin-containing), EC 1.4.3.4, 1.4.3.9
   H2O + O2 + L-Metanephrine -> H2O2 + Methanamine + 3-Methoxy-4-hydroxyphenylglycolaldehyde  (cytosol)
   KEGG R04894; MetaNetX MNXR109199

50. 3-Hydroxykynurenamine:oxygen oxidoreductase(deaminating)(flavin-containing), EC 1.4.3.4, 1.4.3.9
   O2 + 3-Hydroxykynurenamine -> H2O2 + NH3 + Quinoline-4,8-diol  (cytosol)
   KEGG R04907; MetaNetX MNXR94907

51. 5-Hydroxykynurenamine:oxygen oxidoreductase(deaminating)(flavin-containing), EC 1.4.3.4, 1.4.3.9
   O2 + 5-Hydroxykynurenamine -> H2O2 + NH3 + Quinoline-4,6-diol  (cytosol)

52. Chloroacetaldehyde:NAD+ oxidoreductase, EC 1.2.1.3, 1.1.1.70
   H2O + NAD + 2-Chloroethanal <-> 2 H+ + NADH + Chloroacetic acid  (cytosol)
   Genes: NZ_CP042582_1_1089426_1090826 or NZ_CP042582_1_1453657_1452206 or NZ_CP042582_1_1991488_1992942 or NZ_CP042582_1_2425901_2427379 or NZ_CP042582_1_2951513_2950020 or NZ_CP042582_1_2965602_2967047 or NZ_CP042582_1_3060313_3058838 or NZ_CP042582_1_3361467_3360052 or NZ_CP042582_1_4032050_4030602 or NZ_CP042582_1_4076537_4075089 or NZ_CP042582_1_5062143_5063585 or NZ_CP042582_1_5118402_5119871 or NZ_CP042582_1_5355824_5357293 or NZ_CP042582_1_714560_713142 or NZ_CP042582_1_716219_714801 or NZ_CP042582_1_722218_720725 or NZ_CP042582_1_957143_958567
   KEGG R05286; MetaNetX MNXR109457

53. 3-Methylbutanol:NAD(P) oxidoreductase, EC 1.1.1.1
   NAD + Isoamyl alcohol <-> H+ + NADH + 3-Methylbutanal  (cytosol)
   Genes: NZ_CP042582_1_1403109_1404215
   MetaNetX MNXR95720

54. Aldehyde:NAD+ oxidoreductase, EC 1.2.1.3, 1.1.1.70
   H2O + NAD + Perillaldehyde <-> 2 H+ + NADH + Perillic acid  (cytosol)
   Genes: NZ_CP042582_1_1089426_1090826 or NZ_CP042582_1_1453657_1452206 or NZ_CP042582_1_1991488_1992942 or NZ_CP042582_1_2425901_2427379 or NZ_CP042582_1_2951513_2950020 or NZ_CP042582_1_2965602_2967047 or NZ_CP042582_1_3060313_3058838 or NZ_CP042582_1_3361467_3360052 or NZ_CP042582_1_4032050_4030602 or NZ_CP042582_1_4076537_4075089 or NZ_CP042582_1_5062143_5063585 or NZ_CP042582_1_5118402_5119871 or NZ_CP042582_1_5355824_5357293 or NZ_CP042582_1_714560_713142 or NZ_CP042582_1_716219_714801 or NZ_CP042582_1_722218_720725 or NZ_CP042582_1_957143_958567
   KEGG R06366; MetaNetX MNXR110183

55. 1-hydroxymethylnaphthalene:NAD+ oxidoreductase, EC 1.1.1.1
   NAD + 1-Naphthalenemethanol <-> H+ + NADH + 1-Naphthaldehyde  (cytosol)
   Genes: NZ_CP042582_1_1403109_1404215
   KEGG R06917; MetaNetX MNXR110642

56. (2-naphthyl)methanol:NAD+ oxidoreductase, EC 1.1.1.1
   NAD + (2-Naphthyl)methanol <-> H+ + NADH + 2-Naphthaldehyde  (cytosol)
   Genes: NZ_CP042582_1_1403109_1404215
   KEGG R06927; MetaNetX MNXR110652

57. Trichloroethanol:NAD+ oxidoreductase, EC 1.1.1.1
   H+ + NADH + Chloral hydrate -> H2O + NAD + Trichloroethanol  (cytosol)
   Genes: NZ_CP042582_1_1403109_1404215
   KEGG R07105; MetaNetX MNXR110813

58. UDP-glucuronate beta-D-glucuronosyltransferase, EC 2.4.1.17
   UDPglucuronate + Trichloroethanol <-> UDP + Urochloralic acid  (cytosol)
   KEGG R07106; MetaNetX MNXR110814

59. 3'-Phosphoadenylylsulfate:phenol sulfotransferase, EC 2.8.2.1
   3-phosphoadenylylsulfate + Phenol -> H+ + Adenosine 3-5-bisphosphate + Arylsulfate  (cytosol)
   KEGG R01242; MetaNetX MNXR106881

60. 1-octanal dehydrogenase (NAD+), EC 1.2.1.3, 1.1.1.70
   H2O + NAD + octanal <-> 2 H+ + NADH + octanoate  (cytosol)
   Genes: NZ_CP042582_1_1089426_1090826 or NZ_CP042582_1_1453657_1452206 or NZ_CP042582_1_1991488_1992942 or NZ_CP042582_1_2425901_2427379 or NZ_CP042582_1_2951513_2950020 or NZ_CP042582_1_2965602_2967047 or NZ_CP042582_1_3060313_3058838 or NZ_CP042582_1_3361467_3360052 or NZ_CP042582_1_4032050_4030602 or NZ_CP042582_1_4076537_4075089 or NZ_CP042582_1_5062143_5063585 or NZ_CP042582_1_5118402_5119871 or NZ_CP042582_1_5355824_5357293 or NZ_CP042582_1_714560_713142 or NZ_CP042582_1_716219_714801 or NZ_CP042582_1_722218_720725 or NZ_CP042582_1_957143_958567
   MetaNetX MNXR95760

61. fatty aldehyde dehydrogenase, EC 1.2.1.3, 1.1.1.70
   H2O + NAD + 1-Octanal <-> 2 H+ + NADH + octanoate  (cytosol)
   Genes: NZ_CP042582_1_1089426_1090826 or NZ_CP042582_1_1453657_1452206 or NZ_CP042582_1_1991488_1992942 or NZ_CP042582_1_2425901_2427379 or NZ_CP042582_1_2951513_2950020 or NZ_CP042582_1_2965602_2967047 or NZ_CP042582_1_3060313_3058838 or NZ_CP042582_1_3361467_3360052 or NZ_CP042582_1_4032050_4030602 or NZ_CP042582_1_4076537_4075089 or NZ_CP042582_1_5062143_5063585 or NZ_CP042582_1_5118402_5119871 or NZ_CP042582_1_5355824_5357293 or NZ_CP042582_1_714560_713142 or NZ_CP042582_1_716219_714801 or NZ_CP042582_1_722218_720725 or NZ_CP042582_1_957143_958567

62. rxn11787, EC 2.4.1.17
   UDPglucuronate + SN-38 <-> UDP + SN-38G  (cytosol)
   KEGG R08259; MetaNetX MNXR111814

63. rxn11789, EC 2.4.1.17
   UDPglucuronate + Codeine <-> UDP + Codeine-6-glucuronide  (cytosol)
   KEGG R08261; MetaNetX MNXR111816

64. rxn11790, EC 2.4.1.17
   UDPglucuronate + Morphine <-> UDP + Morphine-3-glucuronide  (cytosol)
   KEGG R08262; MetaNetX MNXR111817

65. rxn11791, EC 2.4.1.17
   UDPglucuronate + Morphine <-> UDP + Morphine-6-glucuronide  (cytosol)
   KEGG R08263; MetaNetX MNXR111818

66. alcophosphamide:NAD+ oxidoreductase, EC 1.1.1.1
   H+ + NADH + Aldophosphamide <-> NAD + Alcophosphamide  (cytosol)
   Genes: NZ_CP042582_1_1403109_1404215
   KEGG R08281; MetaNetX MNXR111836

67. 2-phenyl-1,3-propanediol monocarbamate:NAD+ oxidoreductase, EC 1.1.1.1
   NAD + 2-Phenyl-1,3-propanediol monocarbamate <-> H+ + NADH + 3-Carbamoyl-2-phenylpropionaldehyde  (cytosol)
   Genes: NZ_CP042582_1_1403109_1404215
   KEGG R08306; MetaNetX MNXR111858

68. 4-hydroxy-5-phenyltetrahydro-1,3-oxazin-2-one:NAD+ oxidoreductase, EC 1.1.1.1
   NAD + 4-Hydroxy-5-phenyltetrahydro-1,3-oxazin-2-one <-> H+ + NADH + 5-Phenyl-1,3-oxazinane-2,4-dione  (cytosol)
   Genes: NZ_CP042582_1_1403109_1404215
   KEGG R08310; MetaNetX MNXR111862

69. didemethylcitalopram:oxygen oxidoreductase(deaminating)(flavin-containing), EC 1.4.3.4, 1.4.3.9
   H2O + O2 + Didemethylcitalopram -> H2O2 + NH3 + Citalopram aldehyde  (cytosol)
   KEGG R08348; MetaNetX MNXR97217

70. Citalopram:oxygen oxidoreductase(deaminating)(flavin-containing), EC 1.4.3.4, 1.4.3.9
   H2O + O2 + Citalopram -> H2O2 + (CH3)2NH + Citalopram aldehyde  (cytosol)
   KEGG R08346; MetaNetX MNXR111897

71. Demethylcitalopram:oxygen oxidoreductase(deaminating)(flavin-containing), EC 1.4.3.4, 1.4.3.9
   H2O + O2 + Demethylcitalopram -> H2O2 + Methanamine + Citalopram aldehyde  (cytosol)
   KEGG R08347; MetaNetX MNXR111898

72. UDPglucuronate beta-D-glucuronosyltransferase (acceptor-unspecific), EC 2.4.1.17
   UDPglucuronate + ROH <-> UDP + Glucuronide  (cytosol)
   KEGG R01383; MetaNetX MNXR106962

73. trans-3-Chloro-2-propene-1-ol:NAD+ oxidoreductase, EC 1.1.1.1
   NAD + trans-3-Chloro-2-propene-1-ol <-> H+ + NADH + 3-Chloroallyl aldehyde  (cytosol)
   Genes: NZ_CP042582_1_1403109_1404215
   KEGG R05233; MetaNetX MNXR109409

74. cis-3-Chloro-2-propene-1-ol:NAD+ oxidoreductase, EC 1.1.1.1
   NAD + cis-3-Chloro-2-propene-1-ol <-> H+ + NADH + cis-3-Chloroallyl aldehyde  (cytosol)
   Genes: NZ_CP042582_1_1403109_1404215
   KEGG R05234; MetaNetX MNXR109410

75. UDP-glucuronate glucuronohydrolase, EC 2.4.1.17
   H2O + UDPglucuronate -> UDP + Glucuronate  (cytosol)
   KEGG R08615; MetaNetX MNXR105069

76. UDP-glucuronate glucuronohydrolase, EC 2.4.1.17
   H2O + UDPglucuronate -> UDP + beta-D-Glucuronic acid  (cytosol)

77. R09426, EC 2.4.1.17
   UDPglucuronate + 4-(Methylnitrosamino)-1-(3-pyridyl)-1-butanol <-> UDP + 4-(Methylnitrosamino)-1-(3-pyridyl)-1-butanol glucuronide  (cytosol)

78. R09427, EC 2.4.1.17
   H+ + UDPglucuronate + 4-(Methylnitrosamino)-1-(3-pyridyl)-1-butanol <-> UDP + NNAL-N-glucuronide  (cytosol)

79. 3-Butyn-1-al:NAD+ oxidoreductase, EC 1.2.1.3, 1.1.1.70
   H2O + NAD + 3-Butyn-1-al <-> 2 H+ + NADH + 3-Butynoate  (cytosol)
   Genes: NZ_CP042582_1_1089426_1090826 or NZ_CP042582_1_1453657_1452206 or NZ_CP042582_1_1991488_1992942 or NZ_CP042582_1_2425901_2427379 or NZ_CP042582_1_2951513_2950020 or NZ_CP042582_1_2965602_2967047 or NZ_CP042582_1_3060313_3058838 or NZ_CP042582_1_3361467_3360052 or NZ_CP042582_1_4032050_4030602 or NZ_CP042582_1_4076537_4075089 or NZ_CP042582_1_5062143_5063585 or NZ_CP042582_1_5118402_5119871 or NZ_CP042582_1_5355824_5357293 or NZ_CP042582_1_714560_713142 or NZ_CP042582_1_716219_714801 or NZ_CP042582_1_722218_720725 or NZ_CP042582_1_957143_958567

Genes: NZ_CP042582_1_1089426_1090826, NZ_CP042582_1_1453657_1452206, NZ_CP042582_1_1991467_1992936, NZ_CP042582_1_2425901_2427379, NZ_CP042582_1_2951513_2950020, NZ_CP042582_1_2965611_2967056, NZ_CP042582_1_3060313_3058838, NZ_CP042582_1_3361467_3360052, NZ_CP042582_1_4032041_4030596, NZ_CP042582_1_4076537_4075089, NZ_CP042582_1_4664060_4662630, NZ_CP042582_1_5062101_5063570, NZ_CP042582_1_5118402_5119871, NZ_CP042582_1_5321952_5320549, NZ_CP042582_1_5355824_5357293, NZ_CP042582_1_714560_713142, NZ_CP042582_1_716219_714801, NZ_CP042582_1_722173_720722, NZ_CP042582_1_957143_958567, NZ_CP042582_1_1991479_1992948, NZ_CP042582_1_2965782_2967065, NZ_CP042582_1_3361473_3360076, NZ_CP042582_1_4032050_4030602, NZ_CP042582_1_5118414_5119880, NZ_CP042582_1_722167_720719, NZ_CP042582_1_957101_958552, NZ_CP042582_1_1403109_1404215, NZ_CP042582_1_2965602_2967047, NZ_CP042582_1_4538686_4539510, NZ_CP042582_1_4682220_4681402, NZ_CP042582_1_1991488_1992942, NZ_CP042582_1_5062143_5063585, NZ_CP042582_1_722218_720725, NZ_CP042582_1_2965629_2967080, NZ_CP042582_1_4032008_4030599, NZ_CP042582_1_4664108_4662582, NZ_CP042582_1_5321901_5320552, NZ_CP042582_1_722155_720719, NZ_CP042582_1_1089414_1090832, NZ_CP042582_1_2425892_2427355, NZ_CP042582_1_4664084_4662636